MapMan bin: Protein homeostasis > proteolysis > serine-type peptidase activities > S8-class protease (subtilisin) families > protease (SBT2)
Species: Punica granatum
Database: MapMan bin assignment (PLAZA 5.0)
Identifier: 19.4.2.1.2
Parent bin: Protein homeostasis > proteolysis > serine-type peptidase activities > S8-class protease (subtilisin) families

Genes assigned to this bin (3):
- PGR004G1281
- PGR031G0140
- PGR044G0256
